Organism: Setaria viridis
Source: MapMan bin assignment (PLAZA 5.0)

Genes assigned to this bin (2):
- LOC117843685 (protein WEAK CHLOROPLAST MOVEMENT UNDER BLUE LIGHT 1)
- LOC117837066 (protein WEAK CHLOROPLAST MOVEMENT UNDER BLUE LIGHT 1)

MapMan bin: Cytoskeleton organisation > plastid movement > WEB1-PMI2 actin filament reorganisation complex > component WEB1
Identifier: 20.5.7.1
Parent bin: Cytoskeleton organisation > plastid movement > WEB1-PMI2 actin filament reorganisation complex
